# RNA processing > RNA modification > adenosine deamination

Organism: Brassica oleracea
Source: MapMan bin assignment (PLAZA 5.0)

RNA processing > RNA modification > adenosine deamination > tRNA adenosine deaminase (TAD1) (1):
BolC5t28819H

RNA processing > RNA modification > adenosine deamination > TAD2-TAD3 tRNA adenosine deaminase complex (6):
BolC6t35394H, BolC6t38691H, BolC6t39597H, BolC7t42388H, BolC8t47358H, BolC9t57639H

Identifier: 16.5.1
Parent bin: RNA processing > RNA modification
Child terms with annotated genes: RNA processing > RNA modification > adenosine deamination > tRNA adenosine deaminase (TAD1) (1); RNA processing > RNA modification > adenosine deamination > TAD2-TAD3 tRNA adenosine deaminase complex (6)
